Phytohormone action > abscisic acid > perception and signalling > receptor activities > recruitment factor (CAR)
Amborella trichopoda, MapMan bin assignment (PLAZA 5.0)

Identifier: 11.1.2.1.2
Parent bin: Phytohormone action > abscisic acid > perception and signalling > receptor activities

Genes assigned to this bin (3):
- ATR0681G145
- ATR0681G063
- ATR0681G388
